Organism: Homo sapiens

Components:
1. CLK3 (Dual specificity protein kinase CLK3, UniProt P49761)
2. RNPS1 (RNA-binding protein with serine-rich domain 1, UniProt Q15287)
3. APOBEC3F (DNA dC->dU-editing enzyme APOBEC-3F, UniProt Q8IUX4)
4. YTHDC1 (YTH domain-containing protein 1, UniProt Q96MU7)

hu.MAP: huMAP3_07291.1
Evidence: machine learning method evidence used in automatic assertion (ECO:0008004)

Complex: Predicted complex APOBEC3F-CLK3-RNPS1-YTHDC1
Complex Portal accession: CPX-19504